GDP-L-fucose biosynthesis via de novo pathway in Planktothrix rubescens CCAP 1459/22

Class: Nucleotide-sugar biosynthesis. Proteins placed by automatic annotation (unreviewed entries).

Sub-pathway: GDP-L-fucose from GDP-alpha-D-mannose
Step 2 of 2: GDP-L-fucose synthase (EC 1.1.1.271). Genes: fcl (PLAN_130033, A0A6J7ZJ66)
  GDP-beta-L-fucose + NADP(+) = GDP-4-dehydro-alpha-D-rhamnose + NADPH + H(+) [RHEA:18885]
